Caffeine metabolism - Takifugu rubripes (torafugu)
KEGG pathway tru00232
Organism: Takifugu rubripes (torafugu) (Eukaryotes > Animals > Fishes > other Teleostei)
Genes are placed on KEGG's reference pathway by orthology. The organism may not use every step.
Class: Metabolism > Biosynthesis of other secondary metabolites

## Reactions
* 1-Methylxanthine => 1-Methyluric acid. 1-Methylxanthine + H2O + Oxygen <=> 1-Methyluric acid + Hydrogen peroxide (R07942, EC 1.17.3.2). Catalysed by xanthine dehydrogenase/oxidase: xdh (101073141).
* 1,3,7-Trimethyluric acid => 3,6,8-Trimethylallantoin. 1,3,7-Trimethyluric acid + Oxygen + 2 H2O <=> 3,6,8-Trimethylallantoin + CO2 + Hydrogen peroxide (R07981, EC 1.7.3.3). Catalysed by urate oxidase: uox (101078943).
* 1,7-Dimethylxanthine => 1,7-Dimethyluric acid. 1,7-Dimethylxanthine + Oxygen + H2O <=> 1,7-Dimethyluric acid + Hydrogen peroxide (R07977, EC 1.17.3.2). Catalysed by xanthine dehydrogenase/oxidase: xdh.
* Theobromine => 3,7-Dimethyluric acid. Theobromine + H2O + Oxygen <=> 3,7-Dimethyluric acid + Hydrogen peroxide (R07978, EC 1.17.3.2). Catalysed by xanthine dehydrogenase/oxidase: xdh.
* 7-Methylxanthine => 7-Methyluric acid. 7-Methylxanthine + Oxygen + H2O <=> 7-Methyluric acid + Hydrogen peroxide (R07979, EC 1.17.3.2). Catalysed by xanthine dehydrogenase/oxidase: xdh.
